Organism: Homo sapiens

Predicted complexes listed under this subunit:
PAICS, [this subunit] [hu.MAP2]

Subunit: GRPEL1